Molybdopterin biosynthesis in Iamia majanohamensis DSM 19957

Genome GCF_028532485.1 (Actinomycetota); 10 of 12 orthologous groups present.

- ModA, ABC-type molybdate transport system, periplasmic component (COG0725): PO878_RS07825 (WP_272738152.1, 287 aa)
- ModB, ABC-type molybdate transport system, permease component (COG4149): PO878_RS07820 (WP_272738151.1, 269 aa)
- ModC, ABC-type molybdate transport system, ATPase component (COG4148): PO878_RS07830 (WP_272738153.1, 133 aa)
- MoaA, GTP 3',8-cyclase MoaA (COG2896; EC 4.1.99.22): PO878_RS15695 (WP_272735470.1, 327 aa)
  GTP + AH2 + S-adenosyl-L-methionine = (8S)-3',8-cyclo-7,8-dihydroguanosine 5'-triphosphate + 5'-deoxyadenosine + L-methionine + A + H(+)
- MoaE, Molybdopterin synthase catalytic subunit MoaE (COG0314; EC 2.8.1.12): PO878_RS02260 (WP_272737063.1, 183 aa)
  2 [molybdopterin-synthase sulfur-carrier protein]-C-terminal-Gly-aminoethanethioate + cyclic pyranopterin phosphate + H2O = molybdopterin + 2 [molybdopterin-synthase sulfur-carrier protein]-C-terminal Gly-Gly + 2 H(+)
- MoaD, Molybdopterin synthase sulfur carrier subunit MoaD (COG1977; EC 2.8.1.12): PO878_RS03535 (WP_272737315.1, 98 aa)
  2 [molybdopterin-synthase sulfur-carrier protein]-C-terminal-Gly-aminoethanethioate + cyclic pyranopterin phosphate + H2O = molybdopterin + 2 [molybdopterin-synthase sulfur-carrier protein]-C-terminal Gly-Gly + 2 H(+)
- MobA, Molybdopterin-guanine dinucleotide biosynthesis protein A (COG0746; EC 2.7.7.77): PO878_RS10585 (WP_272738753.1, 187 aa)
  Mo-molybdopterin + GTP + H(+) = Mo-molybdopterin guanine dinucleotide + diphosphate
- ThiF, Molybdopterin biosynthesis adenylyltransferase (COG0476; EC 2.7.7.80): PO878_RS07510 (WP_272738090.1, 397 aa)
  [molybdopterin-synthase sulfur-carrier protein]-C-terminal Gly-Gly + ATP + H(+) = [molybdopterin-synthase sulfur-carrier protein]-C-terminal Gly-Gly-AMP + diphosphate
- MoeA, Molybdopterin Mo-transferase (COG0303; EC 2.10.1.1): PO878_RS15700 (WP_272735471.1, 420 aa)
  adenylyl-molybdopterin + molybdate = Mo-molybdopterin + AMP + H(+)
- MoaB, Molybdopterin adenylyltransferase MoaB/MogA (COG0521; EC 2.7.7.75): PO878_RS11590 (WP_272734665.1, 154 aa)
  molybdopterin + ATP + H(+) = adenylyl-molybdopterin + diphosphate
Not found in this genome: MoaC (COG0315), MobB (COG1763)
